One subsystem of EMBL GEMs Herbaspirillum autotrophicum IAM 14942, a genome-scale metabolic model of Herbaspirillum autotrophicum IAM 14942: 86 reactions and 73 genes.
The model file names no subsystems; reactions are grouped by the subsystem or pathway that their identifiers have in BiGG, VMH, KEGG or MetaCyc, so a group may be only a fragment of its pathway.

1. Adenylate kinase, EC 2.7.4.3
   AMP + ATP ⇌ 2 ADP  (cytosol)
   Genes: WP_050464705.1

2. Adentylate kinase (GTP), EC 2.7.4.4
   AMP + GTP ⇌ ADP + GDP  (cytosol)
   Genes: WP_050464705.1

3. ADPribose diphosphatase, EC 3.6.1.13
   ADPribose + H2O → AMP + 2 H+ + Alpha-D-Ribose 5-phosphate  (cytosol)
   Genes: WP_050465373.1

4. AMP nucleosidase, EC 3.2.2.4
   AMP + H2O → Adenine + Alpha-D-Ribose 5-phosphate  (cytosol)
   Genes: WP_050462813.1

5. Adenine deaminase, EC 3.5.4.2
   Adenine + H+ + H2O → Hypoxanthine + Ammonium  (cytosol)
   Genes: WP_050465397.1

6. Hypoxanthine dehydrogenase, EC 1.17.1.4
   H2O + Hypoxanthine + NAD+ → H+ + NADH + Xanthine  (cytosol)
   Genes: WP_050462033.1 or WP_050462034.1 or WP_050464714.1 or WP_083439179.1 or WP_083439180.1 or (WP_050463024.1 and WP_050463123.1)

7. Xanthine dehydrogenase, EC 1.17.1.4
   H2O + NAD+ + Xanthine → H+ + NADH + Urate  (cytosol)
   Genes: WP_050462033.1 or WP_050462034.1 or WP_050464714.1 or WP_083439179.1 or WP_083439180.1 or (WP_050463024.1 and WP_050463123.1)

8. Xanthine phosphoribosyltransferase, EC 2.4.2.8
   5-Phospho-alpha-D-ribose 1-diphosphate + Xanthine → Diphosphate + Xanthosine 5'-phosphate  (cytosol)
   Genes: WP_050460732.1

9. 5'-nucleotidase (XMP), EC 3.1.3.5
   H2O + Xanthosine 5'-phosphate → Phosphate + Xanthosine  (cytosol)
   Genes: WP_050462014.1

10. Xanthosine hydrolase, EC 3.2.2.1
   H2O + Xanthosine → D-Ribose + Xanthine  (cytosol)

11. Hypoxanthine phosphoribosyltransferase (Hypoxanthine), EC 2.4.2.8
   Hypoxanthine + 5-Phospho-alpha-D-ribose 1-diphosphate → IMP + Diphosphate  (cytosol)
   Genes: WP_050460732.1

12. 5'-nucleotidase (IMP), EC 3.1.3.5
   H2O + IMP → Inosine + Phosphate  (cytosol)
   Genes: WP_050462014.1

13. Insosine kinase, EC 2.7.1.73
   ATP + Inosine → ADP + H+ + IMP  (cytosol)

14. Purine-nucleoside phosphorylase (Deoxyinosine), EC 2.4.2.4
   Deoxyinosine + Phosphate ⇌ 2-Deoxy-D-ribose 1-phosphate + Hypoxanthine  (cytosol)

15. Purine-nucleoside phosphorylase (Deoxyguanosine), EC 2.4.2.4
   Deoxyguanosine + Phosphate ⇌ 2-Deoxy-D-ribose 1-phosphate + Guanine  (cytosol)

16. Guanine deaminase, EC 3.5.4.3
   Guanine + H+ + H2O → Ammonium + Xanthine  (cytosol)
   Genes: WP_050461887.1 or WP_050463026.1

17. Guanine phosphoribosyltransferase, EC 2.4.2.8
   Guanine + 5-Phospho-alpha-D-ribose 1-diphosphate → GMP + Diphosphate  (cytosol)
   Genes: WP_050460732.1 or WP_050464686.1

18. Guanylate kinase (GMP:ATP), EC 2.7.4.8
   ATP + GMP ⇌ ADP + GDP  (cytosol)
   Genes: WP_050462171.1

19. 5'-nucleotidase (GMP), EC 3.1.3.5
   GMP + H2O → Guanosine + Phosphate  (cytosol)
   Genes: WP_050462014.1

20. Adenine phosphoribosyltransferase, EC 2.4.2.8
   Adenine + 5-Phospho-alpha-D-ribose 1-diphosphate → AMP + Diphosphate  (cytosol)
   Genes: WP_050464686.1

21. Ap4A synthetase, EC 2.7.7
   2 ATP + H+ → P1,P4-Bis(5'-adenosyl) tetraphosphate + Diphosphate  (cytosol)
   Genes: WP_050460608.1

22. Ap4A hydrolase, EC 3.6.1.41
   P1,P4-Bis(5'-adenosyl) tetraphosphate + H2O → 2 ADP + 2 H+  (cytosol)
   Genes: WP_050463163.1

23. ATP amine hydrolysis (spontaneous), EC 3.5.4.18
   ATP + H+ + H2O → ITP + Ammonium  (cytosol)
   Genes: none (spontaneous)

24. Adentylate kinase (ITP)
   AMP + ITP ⇌ ADP + IDP  (cytosol)
   Genes: WP_050464705.1

25. Nucleoside-triphosphatase (ITP), EC 3.6.1.5
   H2O + ITP → H+ + IDP + Phosphate  (cytosol)
   Genes: WP_050461225.1

26. Nucleoside triphosphate pyrophosphorylase (itp), EC 3.6.1.8
   H2O + ITP → H+ + IMP + Diphosphate  (cytosol)
   Genes: WP_050462169.1

27. Cytosine deaminase, EC 3.5.4.1
   Cytosine + H+ + H2O → Ammonium + Uracil  (cytosol)
   Genes: WP_050462560.1 or WP_050463572.1 or WP_050465937.1

28. Pyrimidine oxygenase
   H+ + NADH + O2 + Uracil → NAD+ + Ureidoacrylate peracid  (cytosol)
   Genes: (WP_050461751.1 and WP_050462922.1) or (WP_050461751.1 and WP_050464254.1)

29. Peroxyureidoacrylate hydrolase, EC 3.5.1.110
   H2O + Ureidoacrylate peracid → Carbamate + H+ + Peroxyaminoacrylate  (cytosol)

30. Carbamate deaminase, EC 4.2.1.104
   Carbamate + 2 H+ → CO2 + Ammonium  (cytosol)
   Genes: none (spontaneous)

31. Peroxyaminoacrylate reductase
   NADH + Peroxyaminoacrylate → 3-Aminoacrylate + H2O + NAD+  (cytosol)
   Genes: WP_050462354.1 or WP_050463613.1 or WP_083439213.1

32. 3-aminoacrylate hydrolase, EC 3.5.1.-
   3-Aminoacrylate + H+ + H2O → Malonate semialdehyde + Ammonium  (cytosol)
   Genes: WP_050462078.1 or WP_050463700.1 or WP_083439081.1

33. Uracil phosphoribosyltransferase, EC 2.4.2.9
   5-Phospho-alpha-D-ribose 1-diphosphate + Uracil → Diphosphate + UMP  (cytosol)
   Genes: WP_050462456.1 or WP_050463167.1

34. 5'-nucleotidase (UMP), EC 3.1.3.5
   H2O + UMP → Phosphate + Uridine  (cytosol)
   Genes: WP_050461823.1 or WP_050462014.1

35. UMP kinase, EC 2.7.4.4
   ATP + UMP ⇌ ADP + UDP  (cytosol)
   Genes: WP_050462768.1 or WP_050463909.1

36. Cytidylate kinase (CMP), EC 2.7.4.25
   ATP + CMP ⇌ ADP + CDP  (cytosol)
   Genes: WP_050463909.1

37. Nucleoside-diphosphate kinase (ATP:CDP), EC 2.7.4.6
   ATP + CDP ⇌ ADP + CTP  (cytosol)
   Genes: WP_050460715.1 or WP_050464705.1

38. Nucleoside-triphosphatase (CTP), EC 3.6.1.5
   CTP + H2O → CDP + H+ + Phosphate  (cytosol)
   Genes: WP_050461225.1

39. Ribonucleoside-diphosphate reductase (CDP), EC 1.17.4.1
   CDP + Reduced thioredoxin → DCDP + H2O + Oxidized thioredoxin  (cytosol)
   Genes: WP_050462386.1 or (WP_050461483.1 and WP_050461484.1)

40. Cytidylate kinase (dCMP), EC 2.7.4.25
   ATP + DCMP ⇌ ADP + DCDP  (cytosol)
   Genes: WP_050463909.1

41. Nucleoside-diphosphate kinase (ATP:dCDP), EC 2.7.4.6
   ATP + DCDP ⇌ ADP + DCTP  (cytosol)
   Genes: WP_050460715.1 or WP_050464705.1

42. DCTP deaminase, EC 3.5.4.13
   DCTP + H+ + H2O → DUTP + Ammonium  (cytosol)
   Genes: WP_050465650.1

43. DUTP diphosphatase, EC 3.6.1.23
   DUTP + H2O → DUMP + H+ + Diphosphate  (cytosol)
   Genes: WP_050461274.1

44. 5'-nucleotidase (dUMP), EC 3.1.3.89
   DUMP + H2O → Deoxyuridine + Phosphate  (cytosol)
   Genes: WP_050461823.1 or WP_050462014.1 or WP_050464909.1

45. Deoxyuridine kinase (ATP:Deoxyuridine), EC 2.7.1.21
   ATP + Deoxyuridine → ADP + DUMP + H+  (cytosol)

46. Thymidylate synthase, EC 2.1.1.45
   DUMP + 5,10-Methylenetetrahydrofolate → 7,8-Dihydrofolate + DTMP  (cytosol)
   Genes: WP_050461195.1 or WP_050464372.1

47. DTMP kinase, EC 2.7.4.9
   ATP + DTMP ⇌ ADP + DTDP  (cytosol)
   Genes: WP_050462583.1

48. Nucleoside-diphosphate kinase (ATP:dTDP), EC 2.7.4.6
   ATP + DTDP ⇌ ADP + DTTP  (cytosol)
   Genes: WP_050460715.1 or WP_050464705.1

49. 5'-nucleotidase (dTMP), EC 3.1.3.89
   DTMP + H2O → Phosphate + Thymidine  (cytosol)
   Genes: WP_050461823.1 or WP_050462014.1 or WP_050464909.1

50. Thymidine kinase (ATP:thymidine), EC 2.7.1.21
   ATP + Thymidine → ADP + DTMP + H+  (cytosol)

51. Uridylate kinase (dUMP), EC 2.7.4.9
   ATP + DUMP ⇌ ADP + DUDP  (cytosol)
   Genes: WP_050462583.1 or WP_050462768.1

52. Nucleoside-diphosphate kinase (ATP:dUDP), EC 2.7.4.6
   ATP + DUDP ⇌ ADP + DUTP  (cytosol)
   Genes: WP_050460715.1 or WP_050464705.1

53. Nucleoside triphosphate pyrophosphorylase (dctp), EC 3.6.1.65
   DCTP + H2O → DCMP + H+ + Diphosphate  (cytosol)
   Genes: WP_050465158.1 or WP_050465808.1

54. 5'-nucleotidase (dCMP), EC 3.1.3.89
   DCMP + H2O → Deoxycytidine + Phosphate  (cytosol)
   Genes: WP_050462014.1 or WP_050464909.1

55. Nucleoside triphosphate pyrophosphorylase (ctp), EC 3.6.1.8
   CTP + H2O → CMP + H+ + Diphosphate  (cytosol)
   Genes: WP_050465158.1 or WP_050465808.1

56. Diguanylate cyclase
   2 GTP → 2 Diphosphate + Cyclic diguanosine monophosphate  (cytosol)
   Genes: WP_050460704.1 or WP_050460840.1 or WP_050461522.1 or WP_050462154.1 or WP_050463067.1 or WP_050464207.1 or WP_050464795.1 or WP_050465155.1 or WP_050465275.1 or WP_050465480.1 or WP_083438846.1 or WP_083439057.1 or WP_083439125.1

57. GTP amine hydrolysis (spontaneous)
   GTP + H+ + H2O → Ammonium + XTP  (cytosol)
   Genes: none (spontaneous)

58. Nucleoside triphosphate pyrophosphorylase (xtp), EC 3.6.1.66
   H2O + XTP → H+ + Diphosphate + Xanthosine 5'-phosphate  (cytosol)
   Genes: WP_050462169.1

59. Guanylate cyclase, EC 4.6.1.2
   GTP → 3',5'-Cyclic GMP + Diphosphate  (cytosol)

60. 3',5'-cyclic-nucleotide phosphodiesterase, EC 3.1.4.35
   3',5'-Cyclic GMP + H2O → GMP + H+  (cytosol)
   Genes: WP_050461805.1 or WP_050462411.1 or WP_050463655.1

61. Linear diguanylate phosphodiesterase
   H2O + 5-Phosphoguanylyl(3->5)guanosine → 2 GMP + H+  (cytosol)

62. Nucleoside-diphosphate kinase (ATP:GDP), EC 2.7.4.6
   ATP + GDP ⇌ ADP + GTP  (cytosol)
   Genes: WP_050460715.1 or WP_050464705.1

63. Nucleoside-diphosphate kinase (ATP:UDP), EC 2.7.4.6
   ATP + UDP ⇌ ADP + UTP  (cytosol)
   Genes: WP_050460715.1 or WP_050464705.1

64. Nicotinate-nucleotide adenylyltransferase, EC 2.7.7.18
   ATP + H+ + Nicotinate D-ribonucleotide ⇌ Deamino-NAD+ + Diphosphate  (cytosol)
   Genes: WP_050465581.1

65. 5'-nucleotidase (dIMP)
   DIMP + H2O → Deoxyinosine + Phosphate  (cytosol)
   Genes: WP_050462014.1 or WP_050464909.1

66. 5'-nucleotidase (CMP), EC 3.1.3.91
   CMP + H2O → Cytidine + Phosphate  (cytosol)
   Genes: WP_050462014.1

67. 5'-nucleotidase (AMP), EC 3.1.3.5
   AMP + H2O → Adenosine + Phosphate  (cytosol)
   Genes: WP_050462014.1

68. Adenosine deaminase, EC 3.5.4.4
   Adenosine + H+ + H2O → Inosine + Ammonium  (cytosol)
   Genes: WP_050464587.1

69. Adenosine kinase, EC 2.7.1.74
   Adenosine + ATP → ADP + AMP + H+  (cytosol)
   Genes: WP_050463242.1 or WP_050464705.1

70. Nucleoside-triphosphatase (GTP), EC 3.6.5.6
   GTP + H2O → GDP + H+ + Phosphate  (cytosol)
   Genes: WP_050461225.1

71. Nucleoside triphosphate pyrophosphorylase (gtp), EC 3.6.1.8
   GTP + H2O → GMP + H+ + Diphosphate  (cytosol)
   Genes: WP_050461509.1

72. 3',5'-cyclic-nucleotide phosphodiesterase, EC 3.1.4.53
   CAMP + H2O → AMP + H+  (cytosol)
   Genes: WP_050461805.1 or WP_050462411.1 or WP_050463655.1

73. Ribonucleoside-diphosphate reductase (ADP), EC 1.17.4.1
   ADP + Reduced thioredoxin → DADP + H2O + Oxidized thioredoxin  (cytosol)
   Genes: WP_050462386.1 or (WP_050461483.1 and WP_050461484.1)

74. Deoxyadenylate kinase, EC 2.7.4.3
   ATP + DAMP ⇌ ADP + DADP  (cytosol)
   Genes: WP_050464561.1 or WP_050464705.1

75. Nucleoside-diphosphate kinase (ATP:dADP), EC 2.7.4.6
   ATP + DADP ⇌ ADP + DATP  (cytosol)
   Genes: WP_050460715.1 or WP_050464705.1

76. Nucleoside triphosphate pyrophosphorylase (datp), EC 3.6.1.19
   DATP + H2O → DAMP + H+ + Diphosphate  (cytosol)
   Genes: WP_050461727.1

77. 5'-nucleotidase (dAMP), EC 3.1.3.89
   DAMP + H2O → Deoxyadenosine + Phosphate  (cytosol)
   Genes: WP_050462014.1 or WP_050464909.1

78. Deoxyadenosine deaminase, EC 3.5.4.4
   Deoxyadenosine + H+ + H2O → Deoxyinosine + Ammonium  (cytosol)
   Genes: WP_050464587.1

79. Ribonucleoside-diphosphate reductase (GDP), EC 1.17.4.1
   GDP + Reduced thioredoxin → DGDP + H2O + Oxidized thioredoxin  (cytosol)
   Genes: WP_050462386.1 or (WP_050461483.1 and WP_050461484.1)

80. Deoxyguanylate kinase (dGMP:ATP), EC 2.7.4.8
   ATP + DGMP ⇌ ADP + DGDP  (cytosol)
   Genes: WP_050462171.1

81. Nucleoside-diphosphate kinase (ATP:dGDP), EC 2.7.4.6
   ATP + DGDP ⇌ ADP + DGTP  (cytosol)
   Genes: WP_050460715.1 or WP_050464705.1

82. Nucleoside triphosphate pyrophosphorylase (dgtp), EC 3.6.1.19
   DGTP + H2O → DGMP + H+ + Diphosphate  (cytosol)
   Genes: WP_050461509.1

83. 5'-nucleotidase (dGMP), EC 3.1.3.89
   DGMP + H2O → Deoxyguanosine + Phosphate  (cytosol)
   Genes: WP_050462014.1 or WP_050464909.1

84. Nucleoside triphosphate tripolyhydrolase, EC 3.1.5.1
   DGTP + H2O → Deoxyguanosine + Inorganic triphosphate  (cytosol)
   Genes: WP_050464608.1

85. Ribonucleoside-diphosphate reductase (UDP), EC 1.17.4.1
   Reduced thioredoxin + UDP → DUDP + H2O + Oxidized thioredoxin  (cytosol)
   Genes: WP_050462386.1 or (WP_050461483.1 and WP_050461484.1)

86. Ribonucleoside-triphosphate reductase (GTP) (flavodoxin)
   GTP + Flavodoxin (reduced) - obsolete → DGTP + H2O + Flavodoxin (oxidized) - obsolete  (cytosol)

Genes: WP_050462078.1, WP_050463700.1, WP_083439081.1, WP_050464587.1, WP_050465397.1, WP_050464705.1, WP_050463242.1, WP_050465373.1, WP_050464686.1, WP_050462813.1, WP_050463163.1, WP_050460608.1, WP_050462560.1, WP_050463572.1, WP_050465937.1, WP_050463909.1, WP_050464561.1, WP_050465650.1, WP_050462171.1, WP_050460704.1, WP_050460840.1, WP_050461522.1, WP_050462154.1, WP_050463067.1, WP_050464207.1, WP_050464795.1, WP_050465155.1, WP_050465275.1, WP_050465480.1, WP_083438846.1, WP_083439057.1, WP_083439125.1, WP_050462583.1, WP_050461274.1, WP_050461887.1, WP_050463026.1, WP_050460732.1, WP_050462033.1, WP_050462034.1, WP_050464714.1, WP_083439179.1, WP_083439180.1, WP_050463024.1, WP_050463123.1, WP_050460715.1, WP_050465581.1, WP_050461823.1, WP_050462014.1, WP_050464909.1, WP_050461225.1, WP_050461509.1, WP_050462169.1, WP_050465158.1, WP_050465808.1, WP_050461727.1, WP_050464608.1, WP_050461805.1, WP_050462411.1, WP_050463655.1, WP_050462354.1, WP_050463613.1, WP_083439213.1, WP_050461751.1, WP_050462922.1, WP_050464254.1, WP_050462386.1, WP_050461483.1, WP_050461484.1, WP_050461195.1, WP_050464372.1, WP_050462768.1, WP_050462456.1, WP_050463167.1

Subsystem: Nucleotide Salvage Pathway